Organism: Zea mays

Receptors in cell-cell communication lists:
A0A1D6LUK6: listed by PlantPhoneDB; from orthologs
A0A3L6DIY8: listed by PlantPhoneDB; from orthologs
B6SWB1: listed by PlantPhoneDB; from orthologs
C0P7W0: listed by PlantPhoneDB; from orthologs
LOC100279811: listed by PlantPhoneDB; from orthologs
LOC103652578: listed by PlantPhoneDB; from orthologs

Ligand: A0A3L6FCR2